EMBL GEMs Paenibacillus pini JCM 16418: Nucleotides and nucleic acids
Organism: Paenibacillus pini JCM 16418
11 reactions and 5 genes.
The model file names no subsystems; reactions are grouped by the subsystem or pathway that their identifiers have in BiGG, VMH, KEGG or MetaCyc, so a group may be only a fragment of its pathway.

- H2O + 3'-AMP => Adenosine + Phosphate in the cytosol. 3  nucleotidase  3  AMP (EC 3.1.3.6), encoded by WP_036651744.1.
- H2O + 3'-UMP => Phosphate + Uridine in the cytosol. 3  nucleotidase  3  UMP (EC 3.1.3.6), encoded by WP_036651744.1.
- H2O + 3'-cmp => Cytidine + Phosphate in the cytosol. 3  nucleotidase  3  cMP (EC 3.1.3.6), encoded by WP_036651744.1.
- H2O + 3'-GMP => Guanosine + Phosphate in the cytosol. 3  nucleotidase  guanosine 3  phosphate (EC 3.1.3.6), encoded by WP_036651744.1.
- GTP + NAD+ => GDP + H+ + NADP+ in the cytosol. NAD kinase  GTP (EC 2.7.1.23), encoded by WP_036648002.1.
- DATP + NAD+ => DADP + H+ + NADP+ in the cytosol. NAD kinase  dATP (EC 2.7.1.23), encoded by WP_036648002.1.
- DGTP + NAD+ => DGDP + H+ + NADP+ in the cytosol. NAD kinase  dGTP (EC 2.7.1.23), encoded by WP_036648002.1.
- DCTP + NAD+ => DCDP + H+ + NADP+ in the cytosol. NAD kinase  dCTP (EC 2.7.1.23), encoded by WP_036648002.1.
- DTTP + NAD+ => DTDP + H+ + NADP+ in the cytosol. NAD kinase  dTTP (EC 2.7.1.23), encoded by WP_036648002.1.
- ATP + N2-Formyl-N1-(5-phospho-D-ribosyl)glycinamide + L-Glutamine + H2O => ADP + 2-(Formamido)-N1-(5-phospho-D-ribosyl)acetamidine + L-Glutamate + 2 H+ + Phosphate in the cytosol. Phosphoribosylformylglycinamidine synthase (EC 6.3.5.3), encoded by WP_036649459.1 and WP_036649462.1 and WP_036649465.1.
- ATP + 2-(Formamido)-N1-(5-phospho-D-ribosyl)acetamidine => ADP + 5-amino-1-(5-phospho-D-ribosyl)imidazole + H+ + Phosphate in the cytosol. Phosphoribosylaminoimidazole synthetase (EC 6.3.3.1), no gene assigned.

Genes: WP_036651744.1, WP_036648002.1, WP_036649459.1, WP_036649462.1, WP_036649465.1